Organism: Danio rerio

Ligands in cell-cell communication lists:
1. inha+inhbb: listed by CellChatDB; ACTIVIN signalling; secreted signaling; PMID 15027884

Receptor: acvr2bb